Providencia zhijiangensis D4759

Carbohydrate-active enzymes of this genome, by CAZy family (locus or protein name [GenBank protein]).
Taxonomy ID: 3053982
Lineage: cellular organisms; Bacteria; Pseudomonadati; Pseudomonadota; Gammaproteobacteria; Enterobacterales; Morganellaceae; Providencia
Glycoside Hydrolases (GH) in 16 proteins; GlycosylTransferases (GT) in 29 proteins; Carbohydrate Esterases (CE) in 2 proteins; Carbohydrate-Binding Modules (CBM) in 5 proteins

GH3 (1): QS795_009970 (NagZ) [WPA90818.1]
GH13 (1): QS795_015430 [WPA91848.1]
GH23 (4): QS795_003875 (MltC) [WPA92933.1]; QS795_002765 (SltY) [WPA92719.1]; QS795_006855 [WPA93477.1]; QS795_011605 (MltF) [WPA91125.1]
GH23+CBM50+CBM50 (1): QS795_003335 (MltD) [WPA92829.1]
GH24 (1): QS795_011105 [WPA91034.1]
GH32 (1): QS795_015145 [WPA91793.1]
GH73 (1): QS795_006270 (FlgJ) [WPA93369.1]
GH102 (1): QS795_013805 (MltA) [WPA91541.1]
GH103 (1): QS795_007910 [WPA93674.1]
GHnc (2): QS795_001920 [WPA92561.1]; QS795_010010 (MltG) [WPA90825.1]
GT2 (4): QS795_002545 [WPA92678.1]; QS795_000600 [WPA92311.1]; QS795_017055 [WPA92129.1]; QS795_006950 (ArnC) [WPA93493.1]
GT4 (3): QS795_017225 [WPA92158.1]; QS795_017195 [WPA92154.1]; QS795_017040 [WPA92126.1]
GT5 (1): QS795_015450 (GlgA) [WPA91851.1]
GT8 (2): QS795_017200 (fragment) [WPA93939.1]; QS795_017215 (WaaO) [WPA92156.1]
GT9 (3): QS795_017165 (RfaC) [WPA92148.1]; QS795_017230 (RfaQ) [WPA92159.1]; QS795_017160 (RfaF) [WPA93938.1]
GT19 (1): QS795_013645 (LpxB) [WPA91510.1]
GT26 (1): QS795_016320 (WecG) [WPA92003.1]
GT28 (1): QS795_012380 (MurG) [WPA91269.1]
GT30 (1): QS795_017180 (WaaA) [WPA92151.1]
GT35 (1): QS795_015455 (GlgP) [WPA91852.1]
GT51 (4): QS795_000395 (MrcA) [WPA92273.1]; QS795_014415 (MtgA) [WPA91652.1]; QS795_013150 (MrcB) [WPA91418.1]; QS795_011435 (PbpC) [WPA91091.1]
GT56 (1): QS795_016330 [WPA92005.1]
GT83 (2): QS795_001970 (ArnT) [WPA92571.1]; QS795_006965 (ArnT) [WPA93496.1]
GT119 (2): QS795_004370 (MrdB) [WPA93019.1]; QS795_012385 (FtsW) [WPA91270.1]
GT120 (1): QS795_016325 (WzyE) [WPA92004.1]
GT121 (1): QS795_017210 (RfaL) [WPA92155.1]
CE9 (1): QS795_004545 (NagA) [WPA93046.1]
CE11 (1): QS795_012350 (LpxC) [WPA91264.1]
CBM48+GH13 (2): QS795_015440 (GlgX) [WPA91849.1]; QS795_015435 (GlgB) [WPA93921.1]
CBM50 (2): QS795_007760 (MepM) [WPA93644.1]; QS795_013445 (NlpD) [WPA91476.1]